Alginate biosynthesis in Indolivaga capnocytophagoides

Class: Glycan biosynthesis. Proteins placed by automatic annotation (unreviewed entries).

Other members. Genes: E2605_00140 (A0A4Y8LDB8)
